Pyrimidine metabolism in Sphingobium faniae CGMCC 1 7749
Subsystem of EMBL GEMs Sphingobium faniae CGMCC 1 7749, a genome-scale metabolic model of Sphingobium faniae CGMCC 1 7749. It holds 3 reactions and 2 genes.
The model file names no subsystems; reactions are grouped by the subsystem or pathway that their identifiers have in BiGG, VMH, KEGG or MetaCyc, so a group may be only a fragment of its pathway.

- CTP + H+ + H2O → Ammonium + UTP in the cytosol. DCTP deaminase (EC 3.5.4.13), encoded by WP_092951740.1.
- H2O + UTP → H+ + Phosphate + UDP in the cytosol. Nucleoside-triphosphatase (UTP) (EC 3.6.1.5), encoded by WP_092950741.1.
- ITP + Uridine → H+ + IDP + UMP in the cytosol. Uridine kinase (ITP:Uridine) (EC 2.7.1.48), no gene assigned.